# Homologous recombination - Yersinia hibernica CFS1934
KEGG pathway yhi03440
Organism: Yersinia hibernica CFS1934 (Prokaryotes > Bacteria > Enterobacteria > Yersinia)
The steps and any description are KEGG's general ones. This genome's genes are matched to them by orthology.
Class: Genetic Information Processing > Replication and repair

Homologous recombination (HR) is essential for the accurate repair of DNA double-strand breaks (DSBs), potentially lethal lesions. HR takes place in the late S-G2 phase of the cell cycle and involves the generation of a single-stranded region of DNA, followed by strand invasion, formation of a Holliday junction, DNA synthesis using the intact strand as a template, branch migration and resolution. It is investigated that RecA/Rad51 family proteins play a central role. The breast cancer susceptibility protein Brca2 and the RecQ helicase BLM (Bloom syndrome mutated) are tumor suppressors that maintain genome integrity, at least in part, through HR.

[Genes]
- recJ (D5F51_17605): single-stranded-DNA-specific exonuclease RecJ [K07462; EC 3.1.-.-]
- D5F51_20335: single-stranded DNA-binding protein SSB1 [K03111]
- D5F51_18395: single-stranded DNA-binding protein [K03111]
- recF (D5F51_22075): DNA replication/repair protein RecF [K03629]
- recO (D5F51_16400): DNA repair protein RecO [K03584]
- recR (D5F51_13585): recombination protein RecR [K06187]
- recA (D5F51_14710): recombinase RecA [K03553]
- polA (D5F51_00135): DNA polymerase I [K02335; EC 2.7.7.7]
- ruvA (D5F51_09680): Holliday junction branch migration protein RuvA [K03550]
- ruvB (D5F51_09675): Holliday junction branch migration DNA helicase RuvB [K03551; EC 5.6.2.4]
- ruvC (D5F51_09685): crossover junction endodeoxyribonuclease RuvC [K01159; EC 3.1.21.10]
- recG (D5F51_00235): ATP-dependent DNA helicase RecG [K03655; EC 5.6.2.4]
- D5F51_17340: exodeoxyribonuclease V subunit beta [K03582; EC 3.1.11.5]
- D5F51_17350: exodeoxyribonuclease V subunit gamma [K03583; EC 3.1.11.5]
- D5F51_17335: exodeoxyribonuclease V subunit alpha [K03581; EC 3.1.11.5]
- D5F51_17130: DNA polymerase III subunit alpha [K02337; EC 2.7.7.7]
- D5F51_22080: DNA polymerase III subunit beta [K02338; EC 2.7.7.7]
- D5F51_13595: DNA polymerase III subunit gamma/tau [K02343; EC 2.7.7.7]
- D5F51_13010: DNA polymerase III subunit delta [K02340; EC 2.7.7.7]
- D5F51_06530: DNA polymerase III subunit delta' [K02341; EC 2.7.7.7]
- D5F51_16955: DNA polymerase III subunit epsilon [K02342; EC 2.7.7.7]
- D5F51_07020: DNA polymerase III subunit theta [K02345; EC 2.7.7.7]
- D5F51_02740: DNA polymerase III subunit chi [K02339; EC 2.7.7.7]
- D5F51_03155: DNA polymerase III subunit psi [K02344; EC 2.7.7.7]
- D5F51_00565: primosomal protein N' [K04066; EC 5.6.2.4]
- priB (D5F51_02235): primosomal replication protein N [K02686]
- D5F51_13610: prephenate dehydrogenase [K04067]
